Organism: Methanofollis formosanus. Proteins placed by automatic annotation (unreviewed entries).

Member: fructose-bisphosphatase (EC 3.1.3.11). Genes: E2N92_01870 (A0A8G1A0Q5)
  beta-D-fructose 1,6-bisphosphate + H2O = beta-D-fructose 6-phosphate + phosphate [RHEA:11064]
Member: pyruvate, water dikinase (EC 2.7.9.2). Genes: ppsA (E2N92_09585, A0A8G1EGY5)
  pyruvate + ATP + H2O = phosphoenolpyruvate + AMP + phosphate + 2 H(+) [RHEA:11364]
Member: triose-phosphate isomerase (EC 5.3.1.1). Genes: tpiA (E2N92_00310, A0A8G0ZXL2)
  D-glyceraldehyde 3-phosphate = dihydroxyacetone phosphate [RHEA:18585]

Pathway: gluconeogenesis (carbohydrate biosynthesis) in Methanofollis formosanus.
